# Carbon fixation pathways in prokaryotes - Moraxella haemolytica
KEGG pathway mhac00720
Organism: Moraxella haemolytica (Prokaryotes > Bacteria > other Gammaproteobacteria > Moraxella)
Genes are placed on KEGG's reference pathway by orthology. The organism may not use every step.
Class: Metabolism > Energy metabolism

[Phosphate acetyltransferase-acetate kinase pathway, acetyl-CoA => acetate (module M00579, complete in this genome)]
Step 1: Acetyl-CoA <=> Acetyl phosphate. Acetyl-CoA + Orthophosphate <=> CoA + Acetyl phosphate (R00230, EC 2.3.1.8). Catalysed by phosphate acetyltransferase: pta (LU276_01845).
Step 2: Acetyl phosphate <=> Acetate. ATP + Acetate <=> ADP + Acetyl phosphate (R00315, EC 2.7.2.1). Catalysed by acetate kinase: LU276_01840.

[Further reactions]
  Acetyl-CoA => Malonyl-CoA. ATP + Acetyl-CoA + HCO3- <=> ADP + Orthophosphate + Malonyl-CoA (R00742, EC 6.4.1.2). Catalysed by acetyl-CoA carboxylase, biotin carboxylase subunit: accC (LU276_04770); acetyl-CoA carboxylase carboxyl transferase subunit alpha: LU276_08625; acetyl-CoA carboxylase carboxyl transferase subunit beta: accD (LU276_06980); acetyl-CoA carboxylase biotin carboxyl carrier protein: accB (LU276_04775).
  Succinate <=> Fumarate. Quinone + Succinate <=> Hydroquinone + Fumarate (R02164, EC 1.3.5.1). Catalysed by succinate dehydrogenase flavoprotein subunit: sdhA (LU276_00305); succinate dehydrogenase iron-sulfur subunit: LU276_00310; succinate dehydrogenase cytochrome b subunit: sdhC (LU276_00295); succinate dehydrogenase membrane anchor subunit: sdhD (LU276_00300).
  Fumarate <=> (S)-Malate. (S)-Malate <=> Fumarate + H2O (R01082, EC 4.2.1.2). Catalysed by fumarate hydratase, class I: LU276_08765; fumarate hydratase, class II: fumC (LU276_05070).
  Acetoacetyl-CoA => Acetyl-CoA. 2 Acetyl-CoA <=> CoA + Acetoacetyl-CoA (R00238, EC 2.3.1.9). Catalysed by acetyl-CoA C-acetyltransferase: LU276_03300.
  Pyruvate => Phosphoenolpyruvate. ATP + Pyruvate + H2O <=> AMP + Phosphoenolpyruvate + Orthophosphate (R00199, EC 2.7.9.2). Catalysed by pyruvate, water dikinase: ppsA (LU276_03470).
  Oxaloacetate => (S)-Malate. (S)-Malate + NAD+ <=> Oxaloacetate + NADH + H+ (R00342, EC 1.1.1.37). Catalysed by malate dehydrogenase: LU276_07140.
  2-Oxoglutarate => Isocitrate. Isocitrate + NADP+ <=> 2-Oxoglutarate + CO2 + NADPH + H+ (R00267, EC 1.1.1.42). Catalysed by isocitrate dehydrogenase: LU276_07330.
  Isocitrate => cis-Aconitate. Isocitrate <=> cis-Aconitate + H2O (R01900, EC 4.2.1.3). Catalysed by aconitate hydratase 2 / 2-methylisocitrate dehydratase: LU276_07415.
  cis-Aconitate => Citrate. Citrate <=> cis-Aconitate + H2O (R01325, EC 4.2.1.3). Catalysed by aconitate hydratase 2 / 2-methylisocitrate dehydratase: LU276_07415.
  10-Formyltetrahydrofolate => 5,10-Methenyltetrahydrofolate. 5,10-Methenyltetrahydrofolate + H2O <=> 10-Formyltetrahydrofolate + H+ (R01655, EC 3.5.4.9). Catalysed by methylenetetrahydrofolate dehydrogenase (NADP+) / methenyltetrahydrofolate cyclohydrolase: folD (LU276_03595).
  5,10-Methenyltetrahydrofolate => 5,10-Methylenetetrahydrofolate. 5,10-Methylenetetrahydrofolate + NADP+ <=> 5,10-Methenyltetrahydrofolate + NADPH (R01220, EC 1.5.1.5). Catalysed by methylenetetrahydrofolate dehydrogenase (NADP+) / methenyltetrahydrofolate cyclohydrolase: folD.

[Modules complete in this genome]
  Phosphate acetyltransferase-acetate kinase pathway, acetyl-CoA => acetate (M00579)
